Organism: Peteryoungia ipomoeae. Proteins placed by automatic annotation (unreviewed entries).

Member: glycine hydroxymethyltransferase (EC 2.1.2.1); D-alanine 2-hydroxymethyltransferase (EC 2.1.2.7). Genes: glyA (FAA97_05420, A0A4S8PBM9)
  (6R)-5,10-methylene-5,6,7,8-tetrahydrofolate + glycine + H2O = (6S)-5,6,7,8-tetrahydrofolate + L-serine [RHEA:15481]
  (6R)-5,10-methylene-5,6,7,8-tetrahydrofolate + D-alanine + H2O = 2-methylserine + (6S)-5,6,7,8-tetrahydrofolate [RHEA:10064]
Member: methylenetetrahydrofolate reductase (NADH) (EC 1.5.1.54); methylenetetrahydrofolate reductase [NAD(P)H] (EC 1.5.1.20). Genes: metF (FAA97_00965, A0A4S8P449), FAA97_02680 (A0A4S8P4U5)
  (6S)-5-methyl-5,6,7,8-tetrahydrofolate + NAD(+) = (6R)-5,10-methylene-5,6,7,8-tetrahydrofolate + NADH + H(+) [RHEA:19821]
Member: formate--tetrahydrofolate ligase (EC 6.3.4.3). Genes: fhs (FAA97_14850, A0A4S8NYC0)
  (6S)-5,6,7,8-tetrahydrofolate + formate + ATP = (6R)-10-formyltetrahydrofolate + ADP + phosphate [RHEA:20221]
Member: methylenetetrahydrofolate dehydrogenase (NADP(+)) (EC 1.5.1.5); methenyltetrahydrofolate cyclohydrolase (EC 3.5.4.9). Genes: folD (FAA97_06720, A0A4S8P8N6)
  (6R)-5,10-methylene-5,6,7,8-tetrahydrofolate + NADP(+) = (6R)-5,10-methenyltetrahydrofolate + NADPH [RHEA:22812]
  (6R)-5,10-methenyltetrahydrofolate + H2O = (6R)-10-formyltetrahydrofolate + H(+) [RHEA:23700]

Pathway: tetrahydrofolate interconversion (one-carbon metabolism) in Peteryoungia ipomoeae.
